Organism: Desulfonatronum thiosulfatophilum. Proteins placed by automatic annotation (unreviewed entries).

Sub-pathway: CMP-3-deoxy-D-manno-octulosonate from 3-deoxy-D-manno-octulosonate and CTP
Step 1 of 1: 3-deoxy-manno-octulosonate cytidylyltransferase (EC 2.7.7.38). Genes: kdsB (SAMN05660653_01884, A0A1G6D3I5)
  3-deoxy-alpha-D-manno-oct-2-ulosonate + CTP = CMP-3-deoxy-beta-D-manno-octulosonate + diphosphate [RHEA:23448]

Pathway: CMP-3-deoxy-D-manno-octulosonate biosynthesis (nucleotide-sugar biosynthesis) in Desulfonatronum thiosulfatophilum.
